Organism: Paraburkholderia fynbosensis. Proteins placed by automatic annotation (unreviewed entries).

Sub-pathway: N(2)-acetyl-L-ornithine from L-glutamate
Step 1 of 4: amino-acid N-acetyltransferase (EC 2.3.1.1). Genes: argA (LMG27177_03204, A0A6J5G9B9)
  L-glutamate + acetyl-CoA = N-acetyl-L-glutamate + CoA + H(+) [RHEA:24292]
Step 1 of 4: amino-acid N-acetyltransferase (EC 2.3.1.1); glutamate N-acetyltransferase (EC 2.3.1.35). Genes: argJ (LMG27177_00624, A0A6J5FJU6)
  L-glutamate + acetyl-CoA = N-acetyl-L-glutamate + CoA + H(+) [RHEA:24292]
  N(2)-acetyl-L-ornithine + L-glutamate = N-acetyl-L-glutamate + L-ornithine [RHEA:15349]
Step 2 of 4: acetylglutamate kinase (EC 2.7.2.8). Genes: argB (LMG27177_02865, A0A6J5G024)
  N-acetyl-L-glutamate + ATP = N-acetyl-L-glutamyl 5-phosphate + ADP [RHEA:14629]
Step 3 of 4: N-acetyl-gamma-glutamyl-phosphate reductase (EC 1.2.1.38). Genes: argC (LMG27177_05886, A0A6J5GUH4)
  N-acetyl-L-glutamate 5-semialdehyde + phosphate + NADP(+) = N-acetyl-L-glutamyl 5-phosphate + NADPH + H(+) [RHEA:21588]
Step 4 of 4: acetylornithine transaminase (EC 2.6.1.11). Genes: aruC (LMG27177_00480, A0A6J5FEN0), argD (LMG27177_00961, A0A6J5FHQ3)
  N(2)-acetyl-L-ornithine + 2-oxoglutarate = N-acetyl-L-glutamate 5-semialdehyde + L-glutamate [RHEA:18049]

Sub-pathway: carbamoyl phosphate from bicarbonate
Step 1 of 1: carbamoyl-phosphate synthase (glutamine-hydrolyzing) (EC 6.3.5.5). Genes: carA_2 (LMG27177_04185, A0A6J5GAY1)
  hydrogencarbonate + L-glutamine + 2 ATP + H2O = carbamoyl phosphate + L-glutamate + 2 ADP + phosphate + 2 H(+) [RHEA:18633]
  L-glutamine + H2O = L-glutamate + NH4(+) [RHEA:15889]
Step 1 of 1: carbamoyl-phosphate synthase (glutamine-hydrolyzing) (EC 6.3.5.5); carbamoyl-phosphate synthase (ammonia) (EC 6.3.4.16). Genes: carB_1 (LMG27177_04184, A0A6J5GEG6)
  hydrogencarbonate + L-glutamine + 2 ATP + H2O = carbamoyl phosphate + L-glutamate + 2 ADP + phosphate + 2 H(+) [RHEA:18633]
  hydrogencarbonate + NH4(+) + 2 ATP = carbamoyl phosphate + 2 ADP + phosphate + 2 H(+) [RHEA:18029]

Sub-pathway: L-arginine from L-ornithine and carbamoyl phosphate
Step 1 of 3: ornithine carbamoyltransferase (EC 2.1.3.3). Genes: argF (LMG27177_00873, A0A6J5FLD5)
  carbamoyl phosphate + L-ornithine = L-citrulline + phosphate + H(+) [RHEA:19513]
Step 2 of 3: argininosuccinate synthase (EC 6.3.4.5). Genes: argG (LMG27177_00871, A0A6J5FKE9)
  L-citrulline + L-aspartate + ATP = 2-(N(omega)-L-arginino)succinate + AMP + diphosphate + H(+) [RHEA:10932]
Step 3 of 3: argininosuccinate lyase (EC 4.3.2.1). Genes: argH_1 (LMG27177_01248, A0A6J5FKN4)
  2-(N(omega)-L-arginino)succinate = fumarate + L-arginine [RHEA:24020]

Pathway: L-arginine biosynthesis (amino-acid biosynthesis) in Paraburkholderia fynbosensis.
